# Campylobacter fetus subsp. venerealis str. 84-112

Carbohydrate-active enzymes of this genome, by CAZy family (locus or protein name [GenBank protein]).
Taxonomy ID: 688354
Lineage: cellular organisms; Bacteria; Pseudomonadati; Campylobacterota; Epsilonproteobacteria; Campylobacterales; Campylobacteraceae; Campylobacter; Campylobacter fetus; Campylobacter fetus subsp. venerealis
Glycoside Hydrolases (GH) in 8 proteins; GlycosylTransferases (GT) in 28 proteins; Carbohydrate Esterases (CE) in 1 proteins

GH3 (1): CSG_12120 [CDF65123.1]
GH23 (2): CSG_8020 [CDF64713.1]; CSG_1090 [CDF64029.1]
GH73 (1): CSG_19430 [CDF65854.1]
GH108 (2): CSG_6060 [CDF64526.1]; CSG_7070 [CDF64625.1]
GHnc (2): CSG_c540 [CDF65955.1]; CSG_13520 [CDF65263.1]
GT2 (4): CSG_10940 [CDF65005.1]; CSG_15390 [CDF65450.1]; CSG_15270 [CDF65438.1]; CSG_17420 [CDF65653.1]
GT4 (12): CSG_6190 [CDF64539.1]; CSG_6180 [CDF64538.1]; CSG_6230 [CDF64543.1]; CSG_15420 [CDF65453.1]; CSG_15220 [CDF65433.1]; CSG_15210 [CDF65432.1]; CSG_17460 [CDF65657.1]; CSG_15190 [CDF65430.1]; CSG_15440 [CDF65455.1]; CSG_17500 [CDF65661.1]; CSG_15230 [CDF65434.1]; CSG_15470 [CDF65458.1]
GT9 (4): CSG_15430 [CDF65454.1]; CSG_15400 [CDF65451.1]; CSG_15370 [CDF65448.1]; CSG_15480 (fragment) [CDF65459.1]
GT19 (1): CSG_4060 [CDF64326.1]
GT28 (1): CSG_11440 [CDF65055.1]
GT30 (1): CSG_9510 (fragment) [CDF64862.1]
GT51 (1): CSG_9620 [CDF64873.1]
GT66 (1): CSG_15200 [CDF65431.1]
GT119 (2): CSG_7720 [CDF64690.1]; CSG_11450 [CDF65056.1]
GTnc (1): CSG_15450 [CDF65456.1]
CE11 (1): CSG_16320 [CDF65543.1]